Propanoyl-CoA degradation in Pacificibacter marinus

Class: Metabolic intermediate metabolism. Proteins placed by automatic annotation (unreviewed entries).

Sub-pathway: succinyl-CoA from propanoyl-CoA
Step 1 of 3: propionyl-CoA carboxylase (EC 6.4.1.3). Genes: accA1 (PAM7971_02013, A0A1Y5SLH3)
  propanoyl-CoA + hydrogencarbonate + ATP = (S)-methylmalonyl-CoA + ADP + phosphate + H(+) [RHEA:23720]
